Organism: Enhydrobacter aerosaccus. Proteins placed by automatic annotation (unreviewed entries).

Other members. Genes: SAMN02745126_04924 (A0A1T4SPZ3)

Pathway: osmoregulated periplasmic glucan (OPG) biosynthesis (glycan metabolism) in Enhydrobacter aerosaccus.
